Cellular respiration > oxidative phosphorylation > ATP synthase complex > peripheral MF1 subcomplex > subunit delta/OSCP
Daucus carota, MapMan bin assignment (PLAZA 5.0)

Identifier: 2.4.6.2.4
Parent bin: Cellular respiration > oxidative phosphorylation > ATP synthase complex > peripheral MF1 subcomplex

Genes assigned to this bin (1):
- DCAR_006337
